CDP-diacylglycerol biosynthesis in Thermovibrio guaymasensis

Class: Phospholipid metabolism. Proteins placed by automatic annotation (unreviewed entries).

Sub-pathway: CDP-diacylglycerol from sn-glycerol 3-phosphate
Step 3 of 3: phosphatidate cytidylyltransferase (EC 2.7.7.41). Genes: C7457_0731 (A0A420W959)
  a 1,2-diacyl-sn-glycero-3-phosphate + CTP + H(+) = a CDP-1,2-diacyl-sn-glycerol + diphosphate [RHEA:16229]
